# Cellular respiration > glycolysis > cytosolic glycolysis

Organism: Zostera marina
Source: MapMan bin assignment (PLAZA 5.0)

Cellular respiration > glycolysis > cytosolic glycolysis > phosphofructokinase activities (10):
Zosma04g09120 Zosma01g31570 Zosma03g13100 Zosma06g24740 Zosma06g16160 Zosma01g07450 Zosma01g36500 Zosma04g09090 Zosma06g11430 Zosma05g19040

Cellular respiration > glycolysis > cytosolic glycolysis > fructose-bisphosphate aldolase (FBA) (7):
Zosma02g05300 Zosma03g06930 Zosma04g25170 Zosma04g25180 Zosma05g00800 Zosma05g04890 Zosma05g28210

Cellular respiration > glycolysis > cytosolic glycolysis > triose-phosphate isomerase (3):
- Zosma02g18770
- Zosma03g20670
- Zosma06g14860

Cellular respiration > glycolysis > cytosolic glycolysis > glyceraldehyde 3-phosphate dehydrogenase activities (6):
Zosma05g29260, Zosma03g15420, Zosma01g34540, Zosma03g28230, Zosma04g09360, Zosma02g10160

Cellular respiration > glycolysis > cytosolic glycolysis > phosphoglycerate mutase (2):
Zosma01g04540, Zosma03g20310

Cellular respiration > glycolysis > cytosolic glycolysis > enolase (1):
Zosma01g40970

Cellular respiration > glycolysis > cytosolic glycolysis > pyruvate kinase (4):
Zosma01g35050, Zosma02g17580, Zosma03g30410, Zosma05g23980

Identifier: 2.1.1
Parent bin: Cellular respiration > glycolysis
Child terms with annotated genes: Cellular respiration > glycolysis > cytosolic glycolysis > phosphofructokinase activities (10); Cellular respiration > glycolysis > cytosolic glycolysis > fructose-bisphosphate aldolase (FBA) (7); Cellular respiration > glycolysis > cytosolic glycolysis > triose-phosphate isomerase (3); Cellular respiration > glycolysis > cytosolic glycolysis > glyceraldehyde 3-phosphate dehydrogenase activities (6); Cellular respiration > glycolysis > cytosolic glycolysis > phosphoglycerate mutase (2); Cellular respiration > glycolysis > cytosolic glycolysis > enolase (1); Cellular respiration > glycolysis > cytosolic glycolysis > pyruvate kinase (4)
